Organism: Zea mays
Source: MapMan bin assignment (PLAZA 5.0)

Genes assigned to this bin (1):
- LOC100381558 (uncharacterized LOC100381558)

MapMan bin: RNA processing > pre-mRNA splicing > U12-type-intron-specific minor spliceosome > U11/U12 small nuclear ribonucleoprotein particle (snRNP) > protein factor (U11/U12-25K)
Identifier: 16.2.4.2.2
Parent bin: RNA processing > pre-mRNA splicing > U12-type-intron-specific minor spliceosome > U11/U12 small nuclear ribonucleoprotein particle (snRNP)
